Pathway: Methane metabolism - Tsukamurella sp. PLM1
KEGG pathway tsd00680
Organism: Tsukamurella sp. PLM1 (Prokaryotes > Bacteria > Actinomycetota > Tsukamurella)
Projected from a reference pathway through KEGG orthologs, so not all of it need apply to this organism.
Class: Metabolism > Energy metabolism

[Serine biosynthesis, glycerate-3P => serine (module M00020, complete in this genome)]
1) 3-Phospho-D-glycerate => 3-Phosphonooxypyruvate. 3-Phospho-D-glycerate + NAD+ <=> 3-Phosphonooxypyruvate + NADH + H+ (R01513, EC 1.1.1.95). Catalysed by D-3-phosphoglycerate dehydrogenase / 2-oxoglutarate reductase: serA (MTP03_33250).
2) 3-Phosphonooxypyruvate => O-Phospho-L-serine. O-Phospho-L-serine + 2-Oxoglutarate <=> 3-Phosphonooxypyruvate + L-Glutamate (R04173, EC 2.6.1.52). Catalysed by phosphoserine aminotransferase: serC (MTP03_07930).
3) O-Phospho-L-serine => L-Serine. O-Phospho-L-serine + H2O <=> L-Serine + Orthophosphate (R00582, EC 3.1.3.3). Catalysed by phosphoserine phosphatase: serB (MTP03_34410).

[F420 biosynthesis, archaea (module M00378, partly present)]
1) 5-Amino-6-(1-D-ribitylamino)uracil => 5-Amino-5-(4-hydroxybenzyl)-6-(D-ribitylimino)-5,6-dihydrouracil. 5-Amino-6-(1-D-ribitylamino)uracil + L-Tyrosine + S-Adenosyl-L-methionine <=> 5-Amino-5-(4-hydroxybenzyl)-6-(D-ribitylimino)-5,6-dihydrouracil + Iminoglycine + L-Methionine + 5'-Deoxyadenosine (R12161, EC 2.5.1.147). Catalysed by FO synthase: MTP03_12000.
2) 5-Amino-5-(4-hydroxybenzyl)-6-(D-ribitylimino)-5,6-dihydrouracil => 7,8-Didemethyl-8-hydroxy-5-deazariboflavin. 5-Amino-5-(4-hydroxybenzyl)-6-(D-ribitylimino)-5,6-dihydrouracil + S-Adenosyl-L-methionine <=> 7,8-Didemethyl-8-hydroxy-5-deazariboflavin + Ammonia + L-Methionine + 5'-Deoxyadenosine (R12162, EC 4.3.1.32). Catalysed by FO synthase: MTP03_12000.
3) New starting compound: (2S)-2-Phospholactate => (2S)-Lactyl-2-diphospho-5'-guanosine. (2S)-2-Phospholactate + GTP <=> (2S)-Lactyl-2-diphospho-5'-guanosine + Diphosphate (R09397, EC 2.7.7.68). Catalysed by 2-phospho-L-lactate/phosphoenolpyruvate guanylyltransferase: cofC (MTP03_32760).
4) (2S)-Lactyl-2-diphospho-5'-guanosine + 7,8-Didemethyl-8-hydroxy-5-deazariboflavin => Coenzyme F420-0. 7,8-Didemethyl-8-hydroxy-5-deazariboflavin + (2S)-Lactyl-2-diphospho-5'-guanosine <=> Coenzyme F420-0 + GMP (R09398, EC 2.7.8.28). Catalysed by LPPG:FO 2-phospho-L-lactate transferase: cofD (MTP03_12320).
5) Coenzyme F420-0 => Coenzyme F420-1. Coenzyme F420-0 + GTP + L-Glutamate <=> Coenzyme F420-1 + GDP + Orthophosphate (R09399, EC 6.3.2.31). Catalysed by dehydro coenzyme F420 reductase / coenzyme F420-0:L-glutamate ligase / coenzyme F420-1:gamma-L-glutamate ligase: fbiB (MTP03_12310).
6) Coenzyme F420-1 => Coenzyme F420. Coenzyme F420-1 + GTP + L-Glutamate <=> Coenzyme F420 + GDP + Orthophosphate (R09400, EC 6.3.2.34). Catalysed by dehydro coenzyme F420 reductase / coenzyme F420-0:L-glutamate ligase / coenzyme F420-1:gamma-L-glutamate ligase: fbiB.

[Formaldehyde assimilation, xylulose monophosphate pathway (module M00344, partly present)]
1) Formaldehyde => Glycerone. Reaction R01440. No gene is listed for this step.
2) Glycerone => Glycerone phosphate. ATP + Glycerone <=> ADP + Glycerone phosphate (R01011, EC 2.7.1.29). Catalysed by triose/dihydroxyacetone kinase / FAD-AMP lyase (cyclizing): MTP03_07220.
3) Glycerone phosphate <=> D-Fructose 1,6-bisphosphate. D-Fructose 1,6-bisphosphate <=> Glycerone phosphate + D-Glyceraldehyde 3-phosphate (R01068, EC 4.1.2.13). Catalysed by fructose-bisphosphate aldolase, class II: MTP03_37070, MTP03_04220.
4) D-Fructose 1,6-bisphosphate => D-Fructose 6-phosphate. D-Fructose 1,6-bisphosphate + H2O <=> D-Fructose 6-phosphate + Orthophosphate (R00762, EC 3.1.3.11). Catalysed by fructose-1,6-bisphosphatase II: glpX (MTP03_10960).

[Further reactions]
  Glycine => L-Serine. 5,10-Methylenetetrahydrofolate + Glycine + H2O <=> Tetrahydrofolate + L-Serine (R00945, EC 2.1.2.1). Catalysed by glycine hydroxymethyltransferase: glyA (MTP03_10850).
  2-Phospho-D-glycerate <=> Phosphoenolpyruvate. 2-Phospho-D-glycerate <=> Phosphoenolpyruvate + H2O (R00658, EC 4.2.1.11). Catalysed by enolase 1/2/3: eno_2 (MTP03_37050), eno_1 (MTP03_10390).
  Phosphoenolpyruvate => Oxaloacetate. Orthophosphate + Oxaloacetate <=> H2O + Phosphoenolpyruvate + CO2 (R00345, EC 4.1.1.31). Catalysed by phosphoenolpyruvate carboxylase: ppc (MTP03_28580).
  Acetate <=> Acetyl phosphate. ATP + Acetate <=> ADP + Acetyl phosphate (R00315, EC 2.7.2.1). Catalysed by acetate kinase: ackA (MTP03_42390).
  Acetyl phosphate <=> Acetyl-CoA. Acetyl-CoA + Orthophosphate <=> CoA + Acetyl phosphate (R00230, EC 2.3.1.8). Catalysed by phosphate acetyltransferase: pta (MTP03_42400).
  Acetate <=> Acetyl-CoA. ATP + Acetate + CoA <=> AMP + Diphosphate + Acetyl-CoA (R00235, EC 6.2.1.1). Catalysed by acetyl-CoA synthetase: acsA (MTP03_43950), acs_1 (MTP03_06880), acs_2 (MTP03_11650).
  D-Fructose 6-phosphate => D-Fructose 1,6-bisphosphate. ATP + D-Fructose 6-phosphate <=> ADP + D-Fructose 1,6-bisphosphate (R00756, EC 2.7.1.11). Catalysed by ATP-dependent phosphofructokinase / diphosphate-dependent phosphofructokinase: pfkA_1 (MTP03_33440), pfkA_2 (MTP03_37090).
  L-Serine => 5,10-Methylenetetrahydromethanopterin. L-Serine + 5,6,7,8-Tetrahydromethanopterin <=> 5,10-Methylenetetrahydromethanopterin + Glycine + H2O (R09099, EC 2.1.2.1). Catalysed by glycine hydroxymethyltransferase: glyA.
  2-Phospho-D-glycerate <=> 3-Phospho-D-glycerate (R01518, EC 5.4.2.11). Catalysed by 2,3-bisphosphoglycerate-dependent phosphoglycerate mutase: gpmA (MTP03_05430).
  Phosphoenolpyruvate => Enolpyruvoyl-2-diphospho-5'-guanosine. Phosphoenolpyruvate + GTP <=> Enolpyruvoyl-2-diphospho-5'-guanosine + Diphosphate (R12646, EC 2.7.7.105). Catalysed by 2-phospho-L-lactate/phosphoenolpyruvate guanylyltransferase: cofC.
  Enolpyruvoyl-2-diphospho-5'-guanosine + 7,8-Didemethyl-8-hydroxy-5-deazariboflavin => Dehydro coenzyme F420-0. Enolpyruvoyl-2-diphospho-5'-guanosine + 7,8-Didemethyl-8-hydroxy-5-deazariboflavin <=> GMP + Dehydro coenzyme F420-0 (R12648, EC 2.7.8.28). Catalysed by LPPG:FO 2-phospho-L-lactate transferase: cofD.
  Dehydro coenzyme F420-0 => Coenzyme F420-0. Coenzyme F420-0 + FMN <=> Dehydro coenzyme F420-0 + Reduced FMN (R12720, EC 1.3.8.17). Catalysed by dehydro coenzyme F420 reductase / coenzyme F420-0:L-glutamate ligase / coenzyme F420-1:gamma-L-glutamate ligase: fbiB.
  Formate => CO2. Formate + NAD+ <=> H+ + CO2 + NADH (R00519, EC 1.17.1.9). Catalysed by formate dehydrogenase: MTP03_09980; formate dehydrogenase major subunit: MTP03_11550; formate dehydrogenase iron-sulfur subunit: MTP03_11560.
  Formaldehyde => Formate + Methanol. 2 Formaldehyde + H2O <=> Formate + Methanol (R00614, EC 1.2.98.1). Catalysed by formaldehyde dismutase / methanol dehydrogenase: MTP03_02780.
  S-(Hydroxymethyl)glutathione => S-Formylglutathione. S-(Hydroxymethyl)glutathione + NAD+ <=> S-Formylglutathione + NADH + H+ (R06983, EC 1.1.1.284). Catalysed by S-(hydroxymethyl)glutathione dehydrogenase / alcohol dehydrogenase: MTP03_33730.

[Modules complete in this genome]
  Serine biosynthesis, glycerate-3P => serine (M00020)
